GMP biosynthesis in Pelotomaculum schinkii

Class: Purine metabolism. Proteins placed by automatic annotation (unreviewed entries).

Sub-pathway: GMP from XMP (L-Gln route)
Step 1 of 1: GMP synthase (glutamine-hydrolyzing) (EC 6.3.5.2). Genes: guaA (Psch_03390, A0A4Y7R6Q1)
  XMP + L-glutamine + ATP + H2O = GMP + L-glutamate + AMP + diphosphate + 2 H(+) [RHEA:11680]
